# Myelocerebellar Disorder

Organism: Mus musculus
Source: Rat Genome Database disease ontology annotations
Evidence codes: ISO sequence orthology

Genes annotated directly (1):
- Samd9l (sterile alpha motif domain containing 9-like): ISO from CTD; ISO from OMIM; ISO from ClinVar PMID:25741868

Identifier: DOID:9000617
Synonyms: Ataxia-Pancytopenia Syndrome; ATXPC
Parent terms: is a cerebellar ataxia; is a pancytopenia
